A KEGG organism pathway
Organism: Corynebacterium renale (Prokaryotes > Bacteria > Actinomycetota > Corynebacterium)
The steps and any description are KEGG's general ones. This genome's genes are matched to them by orthology.

Genes
* ssb_1 (NCTC7448_00268): Single-stranded DNA-binding protein [K03111]
* ssb_2 (NCTC7448_00715): single-stranded DNA-binding protein [K03111]
* recF (NCTC7448_00809): recombination protein F [K03629]
* recO (NCTC7448_00123): DNA repair protein RecO [K03584]
* recR (NCTC7448_00971): recombination protein RecR [K06187]
* recA (NCTC7448_02096): recombinase A [K03553]
* polA (NCTC7448_01820): DNA polymerase I [K02335; EC 2.7.7.7]
* RuvA (NCTC7448_02029): Holliday junction DNA helicase motor protein [K03550]
* ruvB (NCTC7448_02028): Holliday junction DNA helicase RuvB [K03551; EC 5.6.2.4]
* ruvC (NCTC7448_02030): Holliday junction resolvase [K01159; EC 3.1.21.10]
* NCTC7448_00392: predicted transcriptional regulator [K03655; EC 5.6.2.4]
* NCTC7448_01162: ATP-dependent DNA helicase [K03655; EC 5.6.2.4]
* recG (NCTC7448_01807): ATP-dependent DNA helicase recG [K03655; EC 5.6.2.4]
* dnaE (NCTC7448_02221): DNA polymerase III subunit alpha [K02337; EC 2.7.7.7]
* dnaN (NCTC7448_00808): DNA polymerase III subunit beta [K02338; EC 2.7.7.7]
* dnaX_1 (NCTC7448_00969): DNA polymerase III subunit gamma/tau [K02343; EC 2.7.7.7]
* NCTC7448_00184: DNA polymerase III subunit delta [K02340; EC 2.7.7.7]
* dnaX_2 (NCTC7448_01034): DNA polymerase III subunit delta' [K02341; EC 2.7.7.7]
* NCTC7448_00978: DNA polymerase III subunit epsilon [K02342; EC 2.7.7.7]
* dnaQ2 (NCTC7448_01738): DNA polymerase III subunit epsilon [K02342; EC 2.7.7.7]
* polC (NCTC7448_02197): DNA polymerase III epsilon subunit [K02342; EC 2.7.7.7]
* priA_1 (NCTC7448_01983): primosome assembly protein PriA [K04066; EC 5.6.2.4]

Name of this pathway: Homologous recombination - Corynebacterium renale
KEGG pathway crl03440
Class: Genetic Information Processing > Replication and repair
